Prephenate biosynthesis in Azohydromonas caseinilytica

Class: Metabolic intermediate biosynthesis. Proteins placed by automatic annotation (unreviewed entries).

Sub-pathway: prephenate from chorismate
Step 1 of 1: chorismate mutase (EC 5.4.99.5); prephenate dehydratase (EC 4.2.1.51). Genes: pheA (HHL10_04170, A0A848F501)
  chorismate = prephenate [RHEA:13897]
  prephenate + H(+) = 3-phenylpyruvate + CO2 + H2O [RHEA:21648]
